MapMan bin: Amino acid metabolism > biosynthesis > aspartate family > aspartate-derived amino acids > methionine > S-methylmethionine cycle
Species: Chondrus crispus
Database: MapMan bin assignment (Mercator4 X4, Ensembl Plants 39)
Identifier: 4.1.2.2.6.3
Parent bin: Amino acid metabolism > biosynthesis > aspartate family > aspartate-derived amino acids > methionine
Child terms with annotated genes: Amino acid metabolism > biosynthesis > aspartate family > aspartate-derived amino acids > methionine > S-methylmethionine cycle > homocysteine S-methyltransferase (1)

Amino acid metabolism > biosynthesis > aspartate family > aspartate-derived amino acids > methionine > S-methylmethionine cycle > homocysteine S-methyltransferase (1):
CHC_T00005524001
